# Cell wall organisation > cellulose > cellulose modification > class-B endo-1,4-beta-glucanase

Organism: Vanilla planifolia
Source: MapMan bin assignment (PLAZA 5.0)

Genes assigned to this bin (3):
- HPP92_006915
- HPP92_025729
- HPP92_025733

Identifier: 21.1.3.1
Parent bin: Cell wall organisation > cellulose > cellulose modification
